Terpenoid backbone biosynthesis - Caldicellulosiruptor bescii
KEGG pathway ate00900
Organism: Caldicellulosiruptor bescii (Prokaryotes > Bacteria > other Bacillota > Caldicellulosiruptor)
Genes are placed on KEGG's reference pathway by orthology. The organism may not use every step.
Class: Metabolism > Metabolism of terpenoids and polyketides

Terpenoids, also known as isoprenoids, are a large class of natural products consisting of isoprene (C5) units. There are two biosynthetic pathways, the mevalonate pathway and the non-mevalonate pathway or the MEP/DOXP pathway, for the terpenoid building blocks: isopentenyl diphosphate (IPP) and dimethylallyl diphosphate (DMAPP). The action of prenyltransferases then generates higher-order building blocks: geranyl diphosphate (GPP), farsenyl diphosphate (FPP), and geranylgeranyl diphosphate (GGPP), which are the precursors of monoterpenoids (C10), sesquiterpenoids (C15), and diterpenoids (C20), respectively. Condensation of these building blocks gives rise to the precursors of sterols (C30) and carotenoids (C40). The MEP/DOXP pathway is absent in higher animals and fungi, but in green plants the MEP/DOXP and mevalonate pathways co-exist in separate cellular compartments. The MEP/DOXP pathway, operating in the plastids, is responsible for the formation of essential oil monoterpenes and linalyl acetate, some sesquiterpenes, diterpenes, and carotenoids and phytol. The mevalonate pathway, operating in the cytosol, gives rise to triterpenes, sterols, and most sesquiterpenes.

C5 isoprenoid biosynthesis, non-mevalonate pathway (module M00096, partly present)
(1) D-Glyceraldehyde 3-phosphate + Pyruvate <=> 1-Deoxy-D-xylulose 5-phosphate. Pyruvate + D-Glyceraldehyde 3-phosphate <=> 1-Deoxy-D-xylulose 5-phosphate + CO2 (R05636, EC 2.2.1.7). Catalysed by 1-deoxy-D-xylulose-5-phosphate synthase: Athe_1288.
(2) 1-Deoxy-D-xylulose 5-phosphate => 2-C-Methyl-D-erythritol 4-phosphate. 2-C-Methyl-D-erythritol 4-phosphate + NADP+ <=> 1-Deoxy-D-xylulose 5-phosphate + NADPH + H+ (R05688, EC 1.1.1.267). Catalysed by 1-deoxy-D-xylulose-5-phosphate reductoisomerase: Athe_1810.
(3) 2-C-Methyl-D-erythritol 4-phosphate => 4-(Cytidine 5'-diphospho)-2-C-methyl-D-erythritol. 2-C-Methyl-D-erythritol 4-phosphate + CTP <=> 4-(Cytidine 5'-diphospho)-2-C-methyl-D-erythritol + Diphosphate (R05633, EC 2.7.7.60). Catalysed by 2-C-methyl-D-erythritol 4-phosphate cytidylyltransferase: Athe_1522.
(4) 4-(Cytidine 5'-diphospho)-2-C-methyl-D-erythritol => 2-Phospho-4-(cytidine 5'-diphospho)-2-C-methyl-D-erythritol. 4-(Cytidine 5'-diphospho)-2-C-methyl-D-erythritol + ATP <=> 2-Phospho-4-(cytidine 5'-diphospho)-2-C-methyl-D-erythritol + ADP (R05634, EC 2.7.1.148). Catalysed by 4-diphosphocytidyl-2-C-methyl-D-erythritol kinase: Athe_1538.
(5) 2-Phospho-4-(cytidine 5'-diphospho)-2-C-methyl-D-erythritol => 2-C-Methyl-D-erythritol 2,4-cyclodiphosphate. 2-Phospho-4-(cytidine 5'-diphospho)-2-C-methyl-D-erythritol <=> 2-C-Methyl-D-erythritol 2,4-cyclodiphosphate + CMP (R05637, EC 4.6.1.12). Catalysed by 2-C-methyl-D-erythritol 2,4-cyclodiphosphate synthase: Athe_1137.
(6) 2-C-Methyl-D-erythritol 2,4-cyclodiphosphate => 1-Hydroxy-2-methyl-2-butenyl 4-diphosphate. 2-C-Methyl-D-erythritol 2,4-cyclodiphosphate + 2 Reduced ferredoxin <=> 1-Hydroxy-2-methyl-2-butenyl 4-diphosphate + H2O + 2 Oxidized ferredoxin (R08689, EC 1.17.7.1). Catalysed by (E)-4-hydroxy-3-methylbut-2-enyl-diphosphate synthase: Athe_1808. Alternatively: 1-Hydroxy-2-methyl-2-butenyl 4-diphosphate + H2O + Oxidized flavodoxin <=> 2-C-Methyl-D-erythritol 2,4-cyclodiphosphate + Reduced flavodoxin (R10859, EC 1.17.7.3). Catalysed by (E)-4-hydroxy-3-methylbut-2-enyl-diphosphate synthase: Athe_1808.
(7) 1-Hydroxy-2-methyl-2-butenyl 4-diphosphate => Isopentenyl diphosphate. 1-Hydroxy-2-methyl-2-butenyl 4-diphosphate + 2 Reduced ferredoxin + 2 H+ <=> Isopentenyl diphosphate + 2 Oxidized ferredoxin + H2O (R05884, EC 1.17.7.4). Catalysed by 4-hydroxy-3-methylbut-2-en-1-yl diphosphate reductase: Athe_1327.
(8) Isopentenyl diphosphate <=> Dimethylallyl diphosphate. Reaction R01123. No gene is listed for this step.

C10-C20 isoprenoid biosynthesis, bacteria (module M00364, partly present)
(1) Dimethylallyl diphosphate + Isopentenyl diphosphate => Geranyl diphosphate. Dimethylallyl diphosphate + Isopentenyl diphosphate <=> Diphosphate + Geranyl diphosphate (R01658, EC 2.5.1.1). Catalysed by geranylgeranyl diphosphate synthase, type II: Athe_1004.
(2) Geranyl diphosphate + Isopentenyl diphosphate => trans,trans-Farnesyl diphosphate. Geranyl diphosphate + Isopentenyl diphosphate <=> Diphosphate + trans,trans-Farnesyl diphosphate (R02003, EC 2.5.1.10). Catalysed by geranylgeranyl diphosphate synthase, type II: Athe_1004.
(3) trans,trans-Farnesyl diphosphate + Isopentenyl diphosphate => Geranylgeranyl diphosphate. trans,trans-Farnesyl diphosphate + Isopentenyl diphosphate <=> Diphosphate + Geranylgeranyl diphosphate (R02061, EC 2.5.1.29). Catalysed by geranylgeranyl diphosphate synthase, type II: Athe_1004.

Further reactions
1-Hydroxy-2-methyl-2-butenyl 4-diphosphate => Dimethylallyl diphosphate. Dimethylallyl diphosphate + 2 Oxidized ferredoxin + H2O <=> 1-Hydroxy-2-methyl-2-butenyl 4-diphosphate + 2 Reduced ferredoxin + 2 H+ (R08210, EC 1.17.7.4). Catalysed by 4-hydroxy-3-methylbut-2-en-1-yl diphosphate reductase: Athe_1327.
trans,trans-Farnesyl diphosphate => di-trans,poly-cis-Undecaprenyl diphosphate. trans,trans-Farnesyl diphosphate + 8 Isopentenyl diphosphate <=> di-trans,poly-cis-Undecaprenyl diphosphate + 8 Diphosphate (R06447, EC 2.5.1.31). Catalysed by undecaprenyl diphosphate synthase: Athe_1812.

Compounds on the reference map, across all species
Pyruvate; Acetyl-CoA; D-Glyceraldehyde 3-phosphate; Isopentenyl diphosphate; Dimethylallyl diphosphate; Acetoacetyl-CoA; Geranyl diphosphate; Geranylgeranyl diphosphate; (S)-3-Hydroxy-3-methylglutaryl-CoA; (R)-Mevalonate; trans,trans-Farnesyl diphosphate; Dolichyl diphosphate; (R)-5-Phosphomevalonate; (2E,6E)-Farnesol; (R)-5-Diphosphomevalonate; all-trans-Hexaprenyl diphosphate; cis-1,4-Polyisoprene; 2-trans,6-trans-Farnesal; all-trans-Nonaprenyl diphosphate; all-trans-Octaprenyl diphosphate; all-trans-Heptaprenyl diphosphate; Protein C-terminal S-farnesyl-L-cysteine; di-trans,poly-cis-Undecaprenyl diphosphate; Protein C-terminal S-farnesyl-L-cysteine methyl ester; Phytyl diphosphate; ditrans,polycis-Polyprenyl diphosphate; 2-C-Methyl-D-erythritol 4-phosphate; 4-(Cytidine 5'-diphospho)-2-C-methyl-D-erythritol; 2-Phospho-4-(cytidine 5'-diphospho)-2-C-methyl-D-erythritol; 1-Deoxy-D-xylulose 5-phosphate; 2-C-Methyl-D-erythritol 2,4-cyclodiphosphate; 1-Hydroxy-2-methyl-2-butenyl 4-diphosphate; Isoprene; 2-cis,6-trans-Farnesyl diphosphate; all-trans-Decaprenyl diphosphate; trans,octacis-Decaprenyl diphosphate; Farnesylcysteine; 2-cis,6-cis-Farnesyl diphosphate; tritrans,heptacis-Undecaprenyl diphosphate; trans,polycis-Polyprenyl diphosphate; S-Farnesyl protein; trans,trans-Farnesyl phosphate
